Sucrose metabolism in Blautia hansenii DSM 20583

Class: Glycan biosynthesis. Proteins placed by automatic annotation (unreviewed entries).

Other members. Genes: BLAHAN_04442 (C9L4Z2), BLAHAN_04509 (C9L559)
